Pathway: ABC transporters - Streptococcus milleri
KEGG pathway smie02010
Organism: Streptococcus milleri (Prokaryotes > Bacteria > Bacilli > Streptococcus)
Genes are placed on KEGG's reference pathway by orthology. The organism may not use every step.
Class: Environmental Information Processing > Membrane transport

[Interactions and regulation (reference wiring, genes placed by orthology)]
  Orthophosphate is linked to the complex of pstB1/pstB2 + pstA + pstC + pstS (relation type not given).
  L-Glutamine is linked to the complex of artM_2 + glnP_1 (relation type not given).
  Spermidine/Putrescine is linked to the complex of potA + potB + potC + potD (relation type not given).
  L-Cystine is linked to the complex of tcyN + yxeN + tcyJ (relation type not given).
  Maltose/Maltodextrin is linked to ugpC (relation type not given).
  Betaine/Choline/L-Proline is linked to the complex of cysA + opuCC (relation type not given).
  Galactose oligosaccharide/Cyclomaltodextrin/Maltodextrin is linked to the complex of ugpC + malD + malC + malX (relation type not given).
  L-Lysine is linked to the complex of artM_1 + yecS (relation type not given).
  L-Valine/L-Leucine/L-Isoleucine is linked to the complex of livF + lptB + livH_2 + livH_1 + braC (relation type not given).
  Bacitracin is linked to the complex of lolD_1/macB_1 + NCTC11169_00471 [braE]/NCTC11169_00478 [braE] (relation type not given).
  Melibiose/Raffinose/Isomaltotriose is linked to ugpC (relation type not given).
  Mannitol/D-Sorbitol is linked to ugpC (relation type not given).
  D-Methionine is linked to the complex of metN + metP + hlpA (relation type not given).
  Sucrose/Maltose/alpha,alpha-Trehalose is linked to ugpC (relation type not given).
  Oligopeptide is linked to the complex of amiF + amiE + amiD + amiC + sarA/aliA/amiA (relation type not given).
  Cellobiose is linked to ugpC (relation type not given).
  alpha-1,5-L-Arabinobiose/alpha-1,5-L-Arabinotriose/alpha-1,5-L-Arabinotetraose is linked to ugpC (relation type not given).
  Chitobiose is linked to ugpC (relation type not given).
  D-Glucose/D-Mannose is linked to ugpC (relation type not given).
  Adenosine/Inosine/Uridine is linked to the complex of tmpC + NCTC11169_00954 [nupC] + xylG + mglC (relation type not given).
  Zinc cation is linked to the complex of adcC + adcB + adcA_1/adcA_2 (relation type not given).
  Manganese/Zinc cation is linked to the complex of fhuC + mntB + ssaB (relation type not given).
  AI-2/D-Ribose/D-Xylose is linked to rbsB (relation type not given).
  Biotin is linked to bioY (relation type not given).
  Biotin is linked to the complex of ecfT_1 group (ecfT_1, ecfT_2, cbiQ, NCTC11169_01633 [ecfT]) + ecfA1_2/cbiO2 + bioY + ecfA1_1/cbiO1 (relation type not given).

[Genes]
  potD (NCTC11169_00714): spermidine/putrescine-binding periplasmic protein [K11069]
  potC (NCTC11169_00713): spermidine/putrescine ABC transporter membrane-spanning permease [K11070]
  potB (NCTC11169_00712): spermidine/putrescine ABC transporter membrane-spanning permease [K11071]
  potA (NCTC11169_00711): spermidine/putrescine transport ATP-binding protein [K11072; EC 7.6.2.11]
  opuCC (NCTC11169_01257): putative ABC transporter [K05845, K05846]
  cysA (NCTC11169_01256): putative ABC transporter [K05847; EC 7.6.2.9]
  ugpC (NCTC11169_01575): ABC transporter, ATP-binding protein [K10112; EC 7.5.2.-]
  malX (NCTC11169_01821): maltose/maltodextrin-binding protein [K15770]
  malC (NCTC11169_01822): maltose/maltodextrin transport system permease protein [K15771]
  malD (NCTC11169_01823): maltose/maltodextrin transport system permease protein [K15772]
  tmpC (NCTC11169_00957): lipoprotein [K07335]
  mglC (NCTC11169_00955): putative ABC transporter, permease protein [K23535]
  NCTC11169_00954: putative ABC transporter, permease protein [K23536]
  xylG (NCTC11169_00956): putative ABC transporter, ATP-binding protein [K23537]
  rbsB (NCTC11169_00221): putative periplasmic sugar-binding protein [K10439]
  pstS (NCTC11169_01034): putative ABC transporter, phosphate transport system [K02040]
  pstC (NCTC11169_01033): putative phosphate transport protein [K02037]
  pstA (NCTC11169_01032): phosphate transport system permease protein [K02038]
  pstB1 (NCTC11169_01030): phosphate transporter ATP-binding protein [K02036; EC 7.3.2.1]
  pstB2 (NCTC11169_01031): phosphate transport system, ATP-binding protein [K02036; EC 7.3.2.1]
  glnP_1 (NCTC11169_00753): putative glutamine ABC transporter/glutamine-binding protein [K10036, K10037]
  artM_2 (NCTC11169_00752): ABC transporter, ATP-binding protein [K10038; EC 7.4.2.1]
  tcyJ (NCTC11169_01428): ABC transporter, substrate-binding protein [K02424]
  yxeN (NCTC11169_00344): inner membrane amino-acid ABC transporter permease protein [K10009]
  tcyN (NCTC11169_00345): ABC transport system, ATP-binding protein [K10010; EC 7.4.2.1]
  yecS (NCTC11169_00333): ABC uptake transporter substrate binding protein/membrane-spanning protein [K17073]
  artM_1 (NCTC11169_00332): polar amino acid transport system, ATP-binding protein [K17076]
  braC (NCTC11169_00443): ABC-type transport system, periplasmic binding protein [K01999]
  livH_1 (NCTC11169_00444): branched chain amino acid ABC transporter, permease protein [K01997]
  livH_2 (NCTC11169_00445): putative ABC transporter membrane-spanning permease [K01998]
  lptB (NCTC11169_00446): putative branched-chain amino acid transport protein [K01995]
  livF (NCTC11169_00447): branched-chain amino acid transport protein [K01996]
  hlpA (NCTC11169_01427): putative lipoprotein [K02073]
  metP (NCTC11169_01424): putative ABC transporter permease protein [K02072]
  metN (NCTC11169_01425): methionine import ATP-binding protein [K02071]
  sarA (NCTC11169_00316): putative extracellular solute-binding protein [K15580]
  aliA (NCTC11169_01485): oligopeptide ABC transporter oligopeptide-binding protein AliA [K15580]
  amiA (NCTC11169_01486): oligopeptide-binding protein AmiA [K15580]
  amiC (NCTC11169_01484): oligopeptide transport system permease protein AmiC [K15581]
  amiD (NCTC11169_01483): oligopeptide transport system permease protein AmiD [K15582]
  amiE (NCTC11169_01482): oligopeptide transport ATP-binding protein AmiE [K15583]
  amiF (NCTC11169_01481): oligopeptide transport ATP-binding protein AmiF [K10823]
  adcA_1 (NCTC11169_00117): zinc-binding lipoprotein AdcA [K09815]
  adcA_2 (NCTC11169_00997): metal binding lipoprotein [K09815]
  adcB (NCTC11169_00116): ABC transporter permease [K09816]
  adcC (NCTC11169_00115): ATP-binding protein, Mn [K09817; EC 7.2.2.20]
  ssaB (NCTC11169_00249): putative metal ABC transporter substrate-binding lipoprotein [K19971]
  mntB (NCTC11169_00250): ABC-type Mn2+/Zn2+ transport systems permease component [K19972]
  fhuC (NCTC11169_00251): ABC transporter ATP-binding protein [K10830; EC 7.2.2.5]
  bioY (NCTC11169_01074): putative biotin synthase [K03523]
  ecfT_1 (NCTC11169_01400): ABC transporter permease protein [K16785]
  ecfT_2 (NCTC11169_01536): ABC transporter permease [K16785]
  NCTC11169_01633: cobalt ABC transporter domain-containing protein [K16785]
  cbiQ (NCTC11169_01871): putative cobalt transport protein CbiQ [K16785]
  ecfA1_2 (NCTC11169_01535): ABC transporter ATP-binding protein [K16786; EC 7.-.-.-]
  cbiO2 (NCTC11169_01873): cobalt import ATP-binding protein [K16786; EC 7.-.-.-]
  ecfA1_1 (NCTC11169_01534): cobalt transport ATP-binding protein [K16787; EC 7.-.-.-]
  cbiO1 (NCTC11169_01872): cobalt import ATP-binding protein [K16787; EC 7.-.-.-]
  NCTC11169_00473: putative ABC transporter protein [K11051]
  drrA (NCTC11169_00472): ABC transporter protein [K11050]
  NCTC11169_00471: putative permease protein [K19084]
  NCTC11169_00478: putative ABC transporter permease [K19084]
  lolD_1 (NCTC11169_00470): ABC transporter ATP-binding protein [K19083]
  macB_1 (NCTC11169_00477): ABC transporter ATP-binding protein [K19083]
  ftsX (NCTC11169_00559): cell division ABC transporter [K09811]
  ftsE (NCTC11169_00558): cell division ATP-binding protein FtsE [K09812]
  irtA (NCTC11169_01044): putative ABC transporter, ATP-binding protein [K14698; EC 7.-.-.-]
  NCTC11169_01043: putative ABC transporter, ATP-binding protein [K14699; EC 7.-.-.-]
  yheI (NCTC11169_00839): ABC transporter permease/ATPase [K18889]
  yheH_2 (NCTC11169_00840): ABC-type multidrug transport system, permease component [K18890]
  msbA_1 (NCTC11169_00604): putative ABC transporter ATP-binding/permease protein [K18887]
  msbA_2 (NCTC11169_00749): putative ATP-binding/permease protein [K18887]
  lmrA1 (NCTC11169_01469): putative ABC-type multidrug transport system protein [K18887]
  NCTC11169_00605: putative ABC transporter ATP-binding/permease protein [K18888]
  NCTC11169_00750: putative multidrug ABC transporter permease/ATPase [K18888]
  yheH_3 (NCTC11169_01468): ABC multidrug transporter [K18888]
  lagD_2 (NCTC11169_00513): putative ABC-type bacteriocin transporter [K20344]
